Cationic antimicrobial peptide (CAMP) resistance - Brevibacillus parabrevis
KEGG pathway bpab01503
Organism: Brevibacillus parabrevis (Prokaryotes > Bacteria > Bacilli > Brevibacillus)
Projected from a reference pathway through KEGG orthologs, so not all of it need apply to this organism.
Class: Human Diseases > Drug resistance: antimicrobial

[Interactions and regulation (reference wiring, genes placed by orthology)]
PSE45_06855 [acrA] group (PSE45_06855 [acrA], PSE45_07725 [acrA], PSE45_12520 [acrA], PSE45_13900 [acrA], PSE45_15200 [acrA], PSE45_23665 [acrA], PSE45_26260 [acrA]) binds PSE45_07730 [acrB] group (PSE45_07730 [acrB], PSE45_12525 [acrB], PSE45_15205 [acrB], PSE45_23660 [acrB], PSE45_26255 [acrB]).

[Genes]
cwlD (PSE45_01580): N-acetylmuramoyl-L-alanine amidase CwlD [K01448; EC 3.5.1.28]
PSE45_02770: N-acetylmuramoyl-L-alanine amidase [K01448; EC 3.5.1.28]
PSE45_05070: N-acetylmuramoyl-L-alanine amidase [K01448; EC 3.5.1.28]
PSE45_06875: N-acetylmuramoyl-L-alanine amidase [K01448; EC 3.5.1.28]
PSE45_09435: SH3 domain-containing protein [K01448; EC 3.5.1.28]
PSE45_18255: N-acetylmuramoyl-L-alanine amidase [K01448; EC 3.5.1.28]
PSE45_09745: L,D-transpeptidase [K19236]
PSE45_27900: trypsin-like peptidase domain-containing protein [K04771; EC 3.4.21.107]
PSE45_06855: efflux RND transporter periplasmic adaptor subunit [K03585]
PSE45_07725: efflux RND transporter periplasmic adaptor subunit [K03585]
PSE45_12520: efflux RND transporter periplasmic adaptor subunit [K03585]
PSE45_13900: efflux RND transporter periplasmic adaptor subunit [K03585]
PSE45_15200: efflux RND transporter periplasmic adaptor subunit [K03585]
PSE45_23665: efflux RND transporter periplasmic adaptor subunit [K03585]
PSE45_26260: efflux RND transporter periplasmic adaptor subunit [K03585]
PSE45_07730: efflux RND transporter permease subunit [K18138]
PSE45_12525: efflux RND transporter permease subunit [K18138]
PSE45_15205: efflux RND transporter permease subunit [K18138]
PSE45_23660: efflux RND transporter permease subunit [K18138]
PSE45_26255: efflux RND transporter permease subunit [K18138]
